GMP biosynthesis via salvage pathway in Ferrimonas sediminicola

Class: Purine metabolism. Proteins placed by automatic annotation (unreviewed entries).

Sub-pathway: GMP from guanine
Step 1 of 1: hypoxanthine phosphoribosyltransferase (EC 2.4.2.8); xanthine phosphoribosyltransferase (EC 2.4.2.22). Genes: gpt (FCL40_07120, A0A4U1BHF9)
  GMP + diphosphate = guanine + 5-phospho-alpha-D-ribose 1-diphosphate [RHEA:25424]
  IMP + diphosphate = hypoxanthine + 5-phospho-alpha-D-ribose 1-diphosphate [RHEA:17973]
  XMP + diphosphate = xanthine + 5-phospho-alpha-D-ribose 1-diphosphate [RHEA:10800]

Not placed at a step:
Member: inosine kinase (EC 2.7.1.73). Genes: gsk (FCL40_10465, A0A4V5NV43)
  inosine + ATP = IMP + ADP + H(+) [RHEA:21140]
  guanosine + ATP = GMP + ADP + H(+) [RHEA:27710]
